Organism: Homo sapiens

Components:
GINS4 (DNA replication complex GINS protein SLD5, UniProt Q9BRT9)
TIPIN (TIMELESS-interacting protein, UniProt Q9BVW5)
CLSPN (Claspin, UniProt Q9HAW4)

hu.MAP: huMAP3_04079.1
Evidence: machine learning method evidence used in automatic assertion (ECO:0008004)

Complex: Predicted complex CLSPN-GINS4-TIPIN
Complex Portal accession: CPX-21140